One subsystem of EMBL GEMs Pseudoxanthomonas dokdonensis DSM 21858, a genome-scale metabolic model of Pseudoxanthomonas dokdonensis DSM 21858: 7 reactions and 7 genes.
The model file names no subsystems; reactions are grouped by the subsystem or pathway that their identifiers have in BiGG, VMH, KEGG or MetaCyc, so a group may be only a fragment of its pathway.

- Agmatine + H2O → H+ + Ammonium + N-Carbamoylputrescine in the cytosol. Agmatine deaminase (EC 3.5.3.12), encoded by WP_057657446.1.
- 2 H+ + 2 H2O + N-Carbamoylputrescine → Bicarbonate + Ammonium + Putrescine in the cytosol. N-carbamoylputrescine amidohydrolase, encoded by WP_057657443.1.
- Allantoin + H2O → Allantoate + H+ in the cytosol. Allantoinase (EC 3.5.2.5), encoded by WP_057660722.1.
- CO2 + 5,10-Methylenetetrahydrofolate + NADH + Ammonium → Glycine + NAD+ + 5,6,7,8-Tetrahydrofolate in the cytosol. GLYCL 2 (EC 2.1.2.10), encoded by WP_057658062.1.
- Ubiquinol-8 [cytosol] + Nitrate [periplasm] → Ubiquinone-8 [cytosol] + H2O [periplasm] + Nitrite [periplasm]. Nitrate reductase (Ubiquinol-8), encoded by WP_057656900.1 and WP_057656901.1 and WP_057656902.1.
- Menaquinol 8 [cytosol] + Nitrate [periplasm] → Menaquinone 8 [cytosol] + H2O [periplasm] + Nitrite [periplasm]. Nitrate reductase (Menaquinol-8) (periplasm) (EC 1.7.99.4), encoded by WP_057656900.1 and WP_057656901.1 and WP_057656902.1.
- 2 H+ + H2O + (-)-Ureidoglycolate → CO2 + Glyoxylate + 2 Ammonium in the cytosol. Ureidoglycolate hydrolase (EC 3.5.3.19), no gene assigned.

Genes: WP_057657446.1, WP_057660722.1, WP_057657443.1, WP_057658062.1, WP_057656900.1, WP_057656901.1, WP_057656902.1

Subsystem: Nitrogen metabolism